Organism: Succinivibrio dextrinosolvens. Proteins placed by automatic annotation (unreviewed entries).

Member: UDP-glucose--hexose-1-phosphate uridylyltransferase (EC 2.7.7.12). Genes: SAMN04487865_104015 (A0A662ZBR9)
  alpha-D-galactose 1-phosphate + UDP-alpha-D-glucose = alpha-D-glucose 1-phosphate + UDP-alpha-D-galactose [RHEA:13989]
Member: UDP-glucose 4-epimerase (EC 5.1.3.2). Genes: SAMN04487865_104014 (A0A662ZAI6)
  UDP-alpha-D-glucose = UDP-alpha-D-galactose [RHEA:22168]

Pathway: galactose metabolism (carbohydrate metabolism) in Succinivibrio dextrinosolvens.
